A KEGG organism pathway
Organism: Psychrobacter sp. DAB_AL43B (Prokaryotes > Bacteria > other Gammaproteobacteria > Psychrobacter)
The steps and any description are KEGG's general ones. This genome's genes are matched to them by orthology.

Reactions
* Chloroacetaldehyde => Chloroacetic acid. Chloroacetaldehyde + NAD+ + H2O <=> Chloroacetic acid + NADH + H+ (R05286, EC 1.2.1.3). Catalysed by aldehyde dehydrogenase (NAD+): pchA (DABAL43B_1207).
* trans-3-Chloro-2-propene-1-ol => trans-3-Chloroallyl aldehyde. trans-3-Chloro-2-propene-1-ol + NAD+ <=> trans-3-Chloroallyl aldehyde + NADH + H+ (R05233, EC 1.1.1.1). Catalysed by S-(hydroxymethyl)glutathione dehydrogenase / alcohol dehydrogenase: adhC (DABAL43B_2235); alcohol dehydrogenase, propanol-preferring: adh (DABAL43B_2119).
* trans-3-Chloroallyl aldehyde => trans-3-Chloroacrylic acid. trans-3-Chloroallyl aldehyde + H2O <=> trans-3-Chloroacrylic acid + 2 H+ (R05237, EC 1.2.1.3). Catalysed by aldehyde dehydrogenase (NAD+): pchA.
* cis-3-Chloro-2-propene-1-ol => cis-3-Chloroallyl aldehyde. cis-3-Chloro-2-propene-1-ol + NAD+ <=> cis-3-Chloroallyl aldehyde + NADH + H+ (R05234, EC 1.1.1.1). Catalysed by S-(hydroxymethyl)glutathione dehydrogenase / alcohol dehydrogenase: adhC; alcohol dehydrogenase, propanol-preferring: adh.
* cis-3-Chloroallyl aldehyde => cis-3-Chloroacrylic acid. cis-3-Chloroallyl aldehyde + H2O <=> cis-3-Chloroacrylic acid + 2 H+ (R05238, EC 1.2.1.3). Catalysed by aldehyde dehydrogenase (NAD+): pchA.

Name of this pathway: Chloroalkane and chloroalkene degradation - Psychrobacter sp. DAB_AL43B
KEGG pathway psyc00625
Class: Metabolism > Xenobiotics biodegradation and metabolism
